# Carbohydrate metabolism > mannose metabolism > phosphosugar phosphatase

Organism: Prasinoderma coloniale
Source: MapMan bin assignment (PLAZA 5.0)

Genes assigned to this bin (1):
- PRCOL_00003914

Identifier: 3.6.4
Parent bin: Carbohydrate metabolism > mannose metabolism
